Organism: Desulfovibrio legallii. Proteins placed by automatic annotation (unreviewed entries).

Sub-pathway: 7,8-dihydrofolate from 2-amino-4-hydroxy-6-hydroxymethyl-7,8-dihydropteridine diphosphate and 4-aminobenzoate
Step 1 of 2: dihydropteroate synthase (EC 2.5.1.15). Genes: SAMN05192586_1035 (A0A1G7JGT4), folP (EB812_00785, A0A6H3FE87)
  (7,8-dihydropterin-6-yl)methyl diphosphate + 4-aminobenzoate = 7,8-dihydropteroate + diphosphate [RHEA:19949]

Not placed at a step:
Other members. Genes: SAMN05192586_10494 (A0A1G7KG53), folK (EB812_00855, A0A6H3FE96)

Pathway: tetrahydrofolate biosynthesis (cofactor biosynthesis) in Desulfovibrio legallii.
